Type X secretion system in Spirochaeta africana DSM 8902

Genome GCF_000242595.2 (Spirochaetota); 1 of 6 orthologous groups present.

- ChiX, Type X secretion system peptidoglycan hydrolase component ChiX (COG6078): SPIAF_RS13420 (WP_014456712.1, 265 aa), SPIAF_RS15230 (WP_169313589.1, 367 aa)
Not found in this genome: ChiW (COG6077), ChiY (COG6079), ChiZ (COG6080), LydA (COG6081), ZliS (COG3926)
